A KEGG organism pathway
Organism: Arsenophonus sp. aPb (Prokaryotes > Bacteria > Enterobacteria > Arsenophonus)
Projected from a reference pathway through KEGG orthologs, so not all of it need apply to this organism.
Only part of this genome's gene assignments is listed here.

[Reaction sequence 1]
Step 1: Acetyl-CoA <=> Acetyl phosphate. Acetyl-CoA + Orthophosphate <=> CoA + Acetyl phosphate (R00230, EC 2.3.1.8). Catalysed by phosphate acetyltransferase: pta (QE177_09345).
Step 2: Acetyl phosphate <=> Acetate. ATP + Acetate <=> ADP + Acetyl phosphate (R00315, EC 2.7.2.1). Catalysed by acetate kinase: QE177_09340.

[Reaction sequence 2 (genes listed for only part of it)]
Step 1: Acetyl-CoA => Pyruvate. 2 Reduced ferredoxin + Acetyl-CoA + CO2 + 2 H+ <=> 2 Oxidized ferredoxin + Pyruvate + CoA (R01196, EC 1.2.7.1). Catalysed by pyruvate-ferredoxin/flavodoxin oxidoreductase: nifJ (QE177_09580). Alternatively: Pyruvate + CoA + Oxidized flavodoxin <=> Acetyl-CoA + CO2 + Reduced flavodoxin (R10866, EC 1.2.8.1). Catalysed by pyruvate-ferredoxin/flavodoxin oxidoreductase: nifJ.
Step 2: Pyruvate => Phosphoenolpyruvate. Reaction R00199 or R00206.
Step 3: Phosphoenolpyruvate => Oxaloacetate. Orthophosphate + Oxaloacetate <=> H2O + Phosphoenolpyruvate + CO2 (R00345, EC 4.1.1.31). Catalysed by phosphoenolpyruvate carboxylase: ppc (QE177_14070).
Step 4: Oxaloacetate => (S)-Malate. (S)-Malate + NAD+ <=> Oxaloacetate + NADH + H+ (R00342, EC 1.1.1.37). Catalysed by malate dehydrogenase: mdh (QE177_01240).
Step 5: (S)-Malate <=> Fumarate. (S)-Malate <=> Fumarate + H2O (R01082, EC 4.2.1.2). Catalysed by fumarate hydratase, class II: fumC (QE177_07115).
Step 6: Fumarate <=> Succinate. Quinone + Succinate <=> Hydroquinone + Fumarate (R02164, EC 1.3.5.1). Catalysed by succinate dehydrogenase flavoprotein subunit: sdhA (QE177_04805); succinate dehydrogenase membrane anchor subunit: sdhD (QE177_04800); succinate dehydrogenase flavoprotein subunit: frdA (QE177_13020); succinate dehydrogenase subunit C: frdC (QE177_13030); succinate dehydrogenase subunit D: frdD (QE177_13035).
Step 7: Succinate => Succinyl-CoA. ATP + Succinate + CoA <=> ADP + Orthophosphate + Succinyl-CoA (R00405, EC 6.2.1.5). Catalysed by succinyl-CoA synthetase alpha subunit: sucD (QE177_04830); succinyl-CoA synthetase beta subunit: sucC (QE177_04825).
Step 8: Succinyl-CoA => 2-Oxoglutarate. Reaction R01197.
Step 9: 2-Oxoglutarate => Isocitrate. Isocitrate + NADP+ <=> 2-Oxoglutarate + CO2 + NADPH + H+ (R00267, EC 1.1.1.42). Catalysed by isocitrate dehydrogenase: icd (QE177_08530).
Step 10: Isocitrate => cis-Aconitate. Isocitrate <=> cis-Aconitate + H2O (R01900, EC 4.2.1.3). Catalysed by aconitate hydratase 2 / 2-methylisocitrate dehydratase: acnB (QE177_10580); aconitate hydratase A / 2-methylisocitrate dehydratase: acnA (QE177_07215).
Step 11: cis-Aconitate => Citrate. Citrate <=> cis-Aconitate + H2O (R01325, EC 4.2.1.3). Catalysed by aconitate hydratase 2 / 2-methylisocitrate dehydratase: acnB; aconitate hydratase A / 2-methylisocitrate dehydratase: acnA.
Step 12: Citrate => (3S)-Citryl-CoA. Reaction R01322.
Step 13: (3S)-Citryl-CoA => Oxaloacetate + Acetyl-CoA. Reaction R00354.

[Further reactions]
* Acetyl-CoA => Malonyl-CoA. ATP + Acetyl-CoA + HCO3- <=> ADP + Orthophosphate + Malonyl-CoA (R00742, EC 6.4.1.2). Catalysed by acetyl-CoA carboxylase, biotin carboxylase subunit: accC (QE177_12915); acetyl-CoA carboxylase carboxyl transferase subunit beta: accD (QE177_09420); acetyl-CoA carboxylase biotin carboxyl carrier protein: accB (QE177_12910).
* CO2 => Formate. CO2 + Hydrogen <=> Formate (R12754, EC 1.17.98.5). Catalysed by formate dehydrogenase (hydrogenase) / hydrogen-dependent carbon dioxide reductase: fdhF (QE177_10010).
* 10-Formyltetrahydrofolate => 5,10-Methenyltetrahydrofolate. 5,10-Methenyltetrahydrofolate + H2O <=> 10-Formyltetrahydrofolate + H+ (R01655, EC 3.5.4.9). Catalysed by methylenetetrahydrofolate dehydrogenase (NADP+) / methenyltetrahydrofolate cyclohydrolase: folD (QE177_10980).
* 5,10-Methenyltetrahydrofolate => 5,10-Methylenetetrahydrofolate. 5,10-Methylenetetrahydrofolate + NADP+ <=> 5,10-Methenyltetrahydrofolate + NADPH (R01220, EC 1.5.1.5). Catalysed by methylenetetrahydrofolate dehydrogenase (NADP+) / methenyltetrahydrofolate cyclohydrolase: folD.
* Acetate => Acetyl-CoA. ATP + Acetate + CoA <=> AMP + Diphosphate + Acetyl-CoA (R00235, EC 6.2.1.1). Catalysed by acetyl-CoA synthetase: acs (QE177_00155).

The pathway described above: Carbon fixation pathways in prokaryotes - Arsenophonus sp. aPb
KEGG pathway arse00720
Class: Metabolism > Energy metabolism

[Modules complete in this genome]
* Phosphate acetyltransferase-acetate kinase pathway, acetyl-CoA => acetate (M00579)
